Organism: Erigeron canadensis
Source: MapMan bin assignment (PLAZA 5.0)

Porphobilinogen synthase (1):
ECA233G1142

Porphobilinogen deaminase (1):
ECA248G2166

Synthase (2):
ECA247G1201, ECA232G0584

MapMan bin: Coenzyme metabolism > tetrapyrrol biosynthesis > uroporphyrinogen III formation
Identifier: 7.12.2
Parent bin: Coenzyme metabolism > tetrapyrrol biosynthesis
Child terms with annotated genes: Coenzyme metabolism > tetrapyrrol biosynthesis > uroporphyrinogen III formation > porphobilinogen synthase (1); Coenzyme metabolism > tetrapyrrol biosynthesis > uroporphyrinogen III formation > porphobilinogen deaminase (1); Coenzyme metabolism > tetrapyrrol biosynthesis > uroporphyrinogen III formation > uroporphyrinogen III synthase (2)
